Citric Acid Cycle in Oenococcus oeni PSU 1
Subsystem of EMBL GEMs Oenococcus oeni PSU 1, a genome-scale metabolic model of Oenococcus oeni PSU 1. It holds 4 reactions and 5 genes.
The model file names no subsystems; reactions are grouped by the subsystem or pathway that their identifiers have in BiGG, VMH, KEGG or MetaCyc, so a group may be only a fragment of its pathway.

- Citrate => Acetate + Oxaloacetate in the cytosol. Citrate lyase (EC 4.1.3.6), encoded by citD [WP_002817844_1] and citE [WP_002818222_1] and WP_011677458.1.
- L-Malate + NAD+ <=> H+ + NADH + Oxaloacetate in the cytosol. Malate dehydrogenase (EC 1.1.1.37), encoded by WP_011677517.1.
- Fumarate + H2O <=> L-Malate in the cytosol. Fumarase (EC 4.2.1.2), encoded by WP_011677334.1.
- ATP + CoA + Succinate <=> ADP + Phosphate + Succinyl-CoA in the cytosol. Succinyl-CoA synthetase (ADP-forming) (EC 6.2.1.5), no gene assigned.